Synthesis and degradation of ketone bodies in Pseudomonas silesiensis
Subsystem of 1853130.6 (emmamglass/ProbioticsAndWomensHealth), a genome-scale metabolic model of Pseudomonas silesiensis. It holds 3 reactions and 6 genes.
The model file names no subsystems; reactions are grouped by the subsystem or pathway that their identifiers have in BiGG, VMH, KEGG or MetaCyc, so a group may be only a fragment of its pathway.
The model names genes by KEGG entries, such as psil:PMA3_08340. These are probably homologs, not this organism's own genes.

- HMG-CoA => Acetyl-CoA + Acetoacetate in the cytosol. Hydroxymethylglutaryl Coenzyme A Lyase (EC 4.1.3.4), encoded by psil:PMA3_08340.
- Acetoacetate + Succinyl-CoA <=> Succinate + Acetoacetyl-CoA in the cytosol. Succinyl-Coa:Acetoacetate Coa-Transferase (EC 2.8.3.5), encoded by psil:PMA3_17400 or bfv:C628_06315 or psil:PMA3_17405.
- (R)-3-Hydroxybutanoate + NAD <=> NADH + H+ + Acetoacetate in the cytosol. 3-Hydroxybutanoate:Nad+ Oxidoreductase, Glyoxysome (EC 1.1.1.30), encoded by psil:PMA3_18740 or psil:PMA3_12360.